L-lysine biosynthesis via AAA pathway in Photobacterium profundum SS9

Class: Amino-acid biosynthesis. Proteins placed by automatic annotation (unreviewed entries).

Sub-pathway: L-lysine from L-alpha-aminoadipate (fungal route)
Step 3 of 3: saccharopine dehydrogenase (NAD(+), L-lysine-forming) (EC 1.5.1.7). Genes: SAV1788 (PBPRB1102, Q6LIA6)
  L-saccharopine + NAD(+) + H2O = L-lysine + 2-oxoglutarate + NADH + H(+) [RHEA:12440]
